# Solute transport > carrier-mediated transport > OPT family

Organism: Miscanthus sinensis
Source: MapMan bin assignment (PLAZA 5.0)

Solute transport > carrier-mediated transport > OPT family > iron chelator transporter (YSL) (32):
- Misin07G417100
- Misin16G097300
- Misin12G163800
- Misin11G152200
- Misin07G012400
- Misin07G429000
- Misin12G163700
- Misin08G222400
- Misin16G096700
- Misin12G058000
- Misin11G248200
- Misin08G222500
- Misin12G154200
- Misin11G152400
- Misin11G153200
- Misin05G002200
- Misin16G097400
- Misin04G086200
- Misin12G154000
- Misin11G051900
- Misin07G429100
- Misin12G154100
- Misin05G323300
- Misin07G429200
- Misin05G006800
- Misin08G211600
- Misin05G275700
- Misin12G272500
- Misin11G159600
- Misin07G012600
- Misin11G159900
- Misin12G154300

Solute transport > carrier-mediated transport > OPT family > oligopeptide transporter (OPT) (15):
Misin07G452800 Misin01G088400 Misin07G556100 Misin13G194700 Misin02G068400 Misin18G008700 Misin07G452600 Misin08G248300 Misin06G209600 Misin18G005200 Misin08G248000 Misin11G178500 Misin08G248200 Misin08G248100 Misin07G217400

Identifier: 24.2.10
Parent bin: Solute transport > carrier-mediated transport
Child terms with annotated genes: Solute transport > carrier-mediated transport > OPT family > iron chelator transporter (YSL) (32); Solute transport > carrier-mediated transport > OPT family > oligopeptide transporter (OPT) (15)
